Organism: Colletotrichum tanaceti. Proteins placed by automatic annotation (unreviewed entries).

Member: UDP-N-acetylglucosamine--dolichyl-phosphate N-acetylglucosaminephosphotransferase (EC 2.7.8.15). Genes: ALG7 (CTA1_9504, A0A4V6DHH9)
  a di-trans,poly-cis-dolichyl phosphate + UDP-N-acetyl-alpha-D-glucosamine = an N-acetyl-alpha-D-glucosaminyl-diphospho-di-trans,poly-cis-dolichol + UMP [RHEA:13289]
Member: dolichyldiphosphatase (EC 3.6.1.43). Genes: 17E5.220 (CTA1_12297, A0A4U6XIL6)
  a di-trans,poly-cis-dolichyl diphosphate + H2O = a di-trans,poly-cis-dolichyl phosphate + phosphate + H(+) [RHEA:14385]
Member: dolichyl-phosphate-mannose--protein mannosyltransferase (EC 2.4.1.109). Genes: PMT1 (CTA1_3252, A0A4U6XLW4), PMT2 (CTA1_6355, A0A4U6XMC8), PMT4 (CTA1_11419, A0A4U6XS06)
  a di-trans,poly-cis-dolichyl beta-D-mannosyl phosphate + L-seryl-[protein] = 3-O-(alpha-D-mannosyl)-L-seryl-[protein] + a di-trans,poly-cis-dolichyl phosphate + H(+) [RHEA:17377]
  a di-trans,poly-cis-dolichyl beta-D-mannosyl phosphate + L-threonyl-[protein] = 3-O-(alpha-D-mannosyl)-L-threonyl-[protein] + a di-trans,poly-cis-dolichyl phosphate + H(+) [RHEA:53396]
Member: dolichyl-phosphate beta-D-mannosyltransferase (EC 2.4.1.83). Genes: Dpm1 (CTA1_8635, A0A4U6XSH6)
  a di-trans,poly-cis-dolichyl phosphate + GDP-alpha-D-mannose = a di-trans,poly-cis-dolichyl beta-D-mannosyl phosphate + GDP [RHEA:21184]
Member: dolichyl-diphosphooligosaccharide--protein glycotransferase (EC 2.4.99.18). Genes: stt3 (CTA1_12630, A0A4U6XIN6)
  a di-trans,poly-cis-dolichyl diphosphooligosaccharide + L-asparaginyl-[protein] = N(4)-(oligosaccharide-(1->4)-N-acetyl-beta-D-glucosaminyl-(1->4)-N-acetyl-beta-D-glucosaminyl)-L-asparaginyl-[protein] + a di-trans,poly-cis-dolichyl diphosphate + H(+) [RHEA:22980]
Member: GDP-Man:Man2GlcNAc2-PP-dolichol alpha-1,6-mannosyltransferase (EC 2.4.1.257); GDP-Man:Man1GlcNAc2-PP-dolichol alpha-1,3-mannosyltransferase (EC 2.4.1.132). Genes: alg-2 (CTA1_4613, A0A4U6XDY3)
  an alpha-D-Man-(1->3)-beta-D-Man-(1->4)-beta-D-GlcNAc-(1->4)-alpha-D-GlcNAc-diphospho-di-trans,poly-cis-dolichol + GDP-alpha-D-mannose = an alpha-D-Man-(1->3)-[alpha-D-Man-(1->6)]-beta-D-Man-(1->4)-beta-D-GlcNAc-(1->4)-alpha-D-GlcNAc-diphospho-di-trans,poly-cis-dolichol + GDP + H(+) [RHEA:29519]
  a beta-D-Man-(1->4)-beta-D-GlcNAc-(1->4)-alpha-D-GlcNAc-diphospho-di-trans,poly-cis-dolichol + GDP-alpha-D-mannose = an alpha-D-Man-(1->3)-beta-D-Man-(1->4)-beta-D-GlcNAc-(1->4)-alpha-D-GlcNAc-diphospho-di-trans,poly-cis-dolichol + GDP + H(+) [RHEA:29515]
Member: GDP-Man:Man3GlcNAc2-PP-dolichol alpha-1,2-mannosyltransferase (EC 2.4.1.131). Genes: alg-11 (CTA1_10221, A0A4U6XU27)
  an alpha-D-Man-(1->3)-[alpha-D-Man-(1->6)]-beta-D-Man-(1->4)-beta-D-GlcNAc-(1->4)-alpha-D-GlcNAc-diphospho-di-trans,poly-cis-dolichol + 2 GDP-alpha-D-mannose = an alpha-D-Man-(1->2)-alpha-D-Man-(1->2)-alpha-D-Man-(1->3)-[alpha-D-Man-(1->6)]-beta-D-Man-(1->4)-beta-D-GlcNAc-(1->4)-alpha-D-GlcNAc-diphospho-di-trans,poly-cis-dolichol + 2 GDP + 2 H(+) [RHEA:29523]
Member: dolichyl-P-Man:Man5GlcNAc2-PP-dolichol alpha-1,3-mannosyltransferase (EC 2.4.1.258). Genes: alg-3 (CTA1_12059, A0A4V6Y9F1)
  an alpha-D-Man-(1->2)-alpha-D-Man-(1->2)-alpha-D-Man-(1->3)-[alpha-D-Man-(1->6)]-beta-D-Man-(1->4)-beta-D-GlcNAc-(1->4)-alpha-D-GlcNAc-diphospho-di-trans,poly-cis-dolichol + a di-trans,poly-cis-dolichyl beta-D-mannosyl phosphate = an alpha-D-Man-(1->2)-alpha-D-Man-(1->2)-alpha-D-Man-(1->3)-[alpha-D-Man-(1->3)-alpha-D-Man-(1->6)]-beta-D-Man-(1->4)-beta-D-GlcNAc-(1->4)-alpha-D-GlcNAc-diphospho-di-trans,poly-cis-dolichol + a di-trans,poly-cis-dolichyl phosphate + H(+) [RHEA:29527]
Member: dolichyl-P-Man:Man7GlcNAc2-PP-dolichol alpha-1,6-mannosyltransferase (EC 2.4.1.260). Genes: Alg12 (CTA1_9621, A0A4V6DH85)
  an alpha-D-Man-(1->2)-alpha-D-Man-(1->2)-alpha-D-Man-(1->3)-[alpha-D-Man-(1->2)-alpha-D-Man-(1->3)-alpha-D-Man-(1->6)]-beta-D-Man-(1->4)-beta-D-GlcNAc-(1->4)-alpha-D-GlcNAc-diphospho-di-trans,poly-cis-dolichol + a di-trans,poly-cis-dolichyl beta-D-mannosyl phosphate = an alpha-D-Man-(1->2)-alpha-D-Man-(1->2)-alpha-D-Man-(1->3)-[alpha-D-Man-(1->2)-alpha-D-Man-(1->3)-[alpha-D-Man-(1->6)]-alpha-D-Man-(1->6)]-beta-D-Man-(1->4)-beta-D-GlcNAc-(1->4)-alpha-D-GlcNAc-diphospho-di-trans,poly-cis-dolichol + a di-trans,poly-cis-dolichyl phosphate + H(+) [RHEA:29535]
Member: dolichyl-P-Glc:Glc2Man9GlcNAc2-PP-dolichol alpha-1,2-glucosyltransferase (EC 2.4.1.256). Genes: alg-10 (CTA1_5799, A0A4U6X4Y6), ALG10 (CTA1_12076, A0A4U6XFZ4)
  an alpha-D-Glc-(1->3)-alpha-D-Glc-(1->3)-alpha-D-Man-(1->2)-alpha-D-Man-(1->2)-alpha-D-Man-(1->3)-[alpha-D-Man-(1->2)-alpha-D-Man-(1->3)-[alpha-D-Man-(1->2)-alpha-D-Man-(1->6)]-alpha-D-Man-(1->6)]-beta-D-Man-(1->4)-beta-D-GlcNAc-(1->4)-alpha-D-GlcNAc-diphospho-di-trans,poly-cis-dolichol + a di-trans,poly-cis-dolichyl beta-D-glucosyl phosphate = a alpha-D-Glc-(1->2)-alpha-D-Glc-(1->3)-alpha-D-Glc-(1->3)-alpha-D-Man-(1->2)-alpha-D-Man-(1->2)-alpha-D-Man-(1->3)-[alpha-D-Man-(1->2)-alpha-D-Man-(1->3)-[alpha-D-Man-(1->2)-alpha-D-Man-(1->6)]-alpha-D-Man-(1->6)]-beta-D-Man-(1->4)-beta-D-GlcNAc-(1->4)-alpha-D-GlcNAc-diphospho-di-trans,poly-cis-dolichol + a di-trans,poly-cis-dolichyl phosphate + H(+) [RHEA:29543]
Member: dolichyl-P-Glc:Glc1Man9GlcNAc2-PP-dolichol alpha-1,3-glucosyltransferase (EC 2.4.1.265). Genes: ALG8 (CTA1_9718, A0A4U6X2D5)
  an alpha-D-Glc-(1->3)-alpha-D-Man-(1->2)-alpha-D-Man-(1->2)-alpha-D-Man-(1->3)-[alpha-D-Man-(1->2)-alpha-D-Man-(1->3)-[alpha-D-Man-(1->2)-alpha-D-Man-(1->6)]-alpha-D-Man-(1->6)]-beta-D-Man-(1->4)-beta-D-GlcNAc-(1->4)-alpha-D-GlcNAc-diphospho-di-trans,poly-cis-dolichol + a di-trans,poly-cis-dolichyl beta-D-glucosyl phosphate = an alpha-D-Glc-(1->3)-alpha-D-Glc-(1->3)-alpha-D-Man-(1->2)-alpha-D-Man-(1->2)-alpha-D-Man-(1->3)-[alpha-D-Man-(1->2)-alpha-D-Man-(1->3)-[alpha-D-Man-(1->2)-alpha-D-Man-(1->6)]-alpha-D-Man-(1->6)]-beta-D-Man-(1->4)-beta-D-GlcNAc-(1->4)-alpha-D-GlcNAc-diphospho-di-trans,poly-cis-dolichol + a di-trans,poly-cis-dolichyl phosphate + H(+) [RHEA:31307]
Member: ditrans,polycis-polyprenyl diphosphate synthase [(2E,6E)-farnesyl diphosphate specific] (EC 2.5.1.87). Genes: NUS1 (CTA1_664, A0A4U6X0T0)
  n isopentenyl diphosphate + (2E,6E)-farnesyl diphosphate = a di-trans,poly-cis-polyprenyl diphosphate + n diphosphate [RHEA:53008]
Member: mannosyl-oligosaccharide 1,2-alpha-mannosidase (EC 3.2.1.113). Genes: mns1B (CTA1_3866, A0A4U6XRI0), MNS1 (CTA1_4918, A0A4U6XW57)
  N(4)-(alpha-D-Man-(1->2)-alpha-D-Man-(1->2)-alpha-D-Man-(1->3)-[alpha-D-Man-(1->3)-[alpha-D-Man-(1->2)-alpha-D-Man-(1->6)]-alpha-D-Man-(1->6)]-beta-D-Man-(1->4)-beta-D-GlcNAc-(1->4)-beta-D-GlcNAc)-L-asparaginyl-[protein] (N-glucan mannose isomer 8A1,2,3B1,3) + 3 H2O = N(4)-(alpha-D-Man-(1->3)-[alpha-D-Man-(1->3)-[alpha-D-Man-(1->6)]-alpha-D-Man-(1->6)]-beta-D-Man-(1->4)-beta-D-GlcNAc-(1->4)-beta-D-GlcNAc)-L-asparaginyl-[protein] (N-glucan mannose isomer 5A1,2) + 3 beta-D-mannose [RHEA:56028]
  N(4)-(alpha-D-Man-(1->2)-alpha-D-Man-(1->2)-alpha-D-Man-(1->3)-[alpha-D-Man-(1->2)-alpha-D-Man-(1->3)-[alpha-D-Man-(1->2)-alpha-D-Man-(1->6)]-alpha-D-Man-(1->6)]-beta-D-Man-(1->4)-beta-D-GlcNAc-(1->4)-beta-D-GlcNAc)-L-asparaginyl-[protein] (N-glucan mannose isomer 9A1,2,3B1,2,3) + 4 H2O = N(4)-(alpha-D-Man-(1->3)-[alpha-D-Man-(1->3)-[alpha-D-Man-(1->6)]-alpha-D-Man-(1->6)]-beta-D-Man-(1->4)-beta-D-GlcNAc-(1->4)-beta-D-GlcNAc)-L-asparaginyl-[protein] (N-glucan mannose isomer 5A1,2) + 4 beta-D-mannose [RHEA:56008]
Other members. Genes: alg9 (CTA1_3389, A0A4U6X3E7), MNS1 (CTA1_8810, A0A4U6X486), MAN1B1 (CTA1_4368, A0A4U6X4J3), dpm2-1 (CTA1_12942, A0A4U6X6K6), wbp1 (CTA1_12603, A0A4U6X818), MAN1B1 (CTA1_12034, A0A4U6X903), dad1 (CTA1_5970, A0A4U6XBM7), alg6 (CTA1_7743, A0A4U6XJM8), MNS2 (CTA1_10908, A0A4U6XK61), Rpn2 (CTA1_12120, A0A4U6XR40), Man1b1 (CTA1_1677, A0A4U6XT46), OST1 (CTA1_7105, A0A4U6XTI3), mnl1 (CTA1_4189, A0A4U6XU37), gpt1 (CTA1_10038, A0A4V6DID0), MNS1 (CTA1_1252, A0A4V6Y9H4), MNS1 (CTA1_4168, A0A4V6Y9L7)

Pathway: protein glycosylation (protein modification) in Colletotrichum tanaceti.
